One subsystem of EMBL GEMs Acinetobacter nectaris CIP 110549, a genome-scale metabolic model of Acinetobacter nectaris CIP 110549: 5 reactions and 2 genes.
The model file names no subsystems; reactions are grouped by the subsystem or pathway that their identifiers have in BiGG, VMH, KEGG or MetaCyc, so a group may be only a fragment of its pathway.

- Betaine aldehyde + H2O + NAD+ -> Glycine betaine + 2 H+ + NADH in the cytosol. Betaine-aldehyde dehydrogenase (EC 1.2.1.8), encoded by WP_023272491.1.
- Glycine betaine + L-Homocysteine -> L-Methionine + N,N-Dimethylglycine in the cytosol. Betaine-homocysteine S-methyltransferase (EC 2.1.1.5), no gene assigned.
- FAD + H2O + N,N-Dimethylglycine <-> FADH2 + Formaldehyde + Sarcosine in the cytosol. DMGDH, no gene assigned.
- NAD+ + Dihydrolipoyl carrier protein LarG -> H+ + NADH + Lipoyl carrier protein LarG in the cytosol. Dihydrolipoamide dehydrogenase, no gene assigned.
- L-Serine -> H+ + Pyruvate + Ammonia in the cytosol. SER AL (EC 4.3.1.19), encoded by WP_023272177.1.

Genes: WP_023272491.1, WP_023272177.1

Subsystem: Glycine, serine and threonine metabolism